Organism: Clostridium thermosuccinogenes. Proteins placed by automatic annotation (unreviewed entries).

Member: tRNA-guanosine(34) preQ1 transglycosylase (EC 2.4.2.29). Genes: tgt (CDQ84_16345, A0A2K2F2P2)
  7-aminomethyl-7-carbaguanine + guanosine(34) in tRNA = 7-aminomethyl-7-carbaguanosine(34) in tRNA + guanine [RHEA:24104]
Member: S-adenosylmethionine:tRNA ribosyltransferase-isomerase (EC 2.4.99.17). Genes: queA (CDQ84_16340, A0A2K2F8J4)
  7-aminomethyl-7-carbaguanosine(34) in tRNA + S-adenosyl-L-methionine = epoxyqueuosine(34) in tRNA + adenine + L-methionine + 2 H(+) [RHEA:32155]

Pathway: tRNA-queuosine biosynthesis (trna modification) in Clostridium thermosuccinogenes.
